Organism: Pseudoxanthobacter soli DSM 19599. Proteins placed by automatic annotation (unreviewed entries).

Member: lipid IVA 3-deoxy-D-manno-octulosonic acid transferase (EC 2.4.99.12). Genes: SAMN02745172_00133 (A0A1M7Z5C3)
  lipid IVA (E. coli) + CMP-3-deoxy-beta-D-manno-octulosonate = alpha-Kdo-(2->6)-lipid IVA (E. coli) + CMP + H(+) [RHEA:28066]

Pathway: LPS core biosynthesis (bacterial outer membrane biogenesis) in Pseudoxanthobacter soli DSM 19599.
